Organism: Spirodela polyrhiza
Source: MapMan bin assignment (MapMan store resource 545)

Genes assigned to this bin (1):
- spipo4g0071300

MapMan bin: Cell division > DNA replication > telomere replication > telomere integrity maintenance complex > component CTC1
Identifier: 13.1.5.2.3
Parent bin: Cell division > DNA replication > telomere replication > telomere integrity maintenance complex
